DTTP biosynthesis in Candidatus Cryosericum septentrionale

Class: Pyrimidine metabolism. Proteins placed by automatic annotation (unreviewed entries).

Member: thymidylate synthase (FAD) (EC 2.1.1.148). Genes: thyX (SMC1_01985, A0A398DYV7)
  dUMP + (6R)-5,10-methylene-5,6,7,8-tetrahydrofolate + NADPH + H(+) = dTMP + (6S)-5,6,7,8-tetrahydrofolate + NADP(+) [RHEA:29043]
